D-glycero-D-manno-heptose 7-phosphate biosynthesis in Chitinophaga polysaccharea

Class: Carbohydrate biosynthesis. Proteins placed by automatic annotation (unreviewed entries).

Sub-pathway: D-glycero-alpha-D-manno-heptose 7-phosphate and D-glycero-beta-D-manno-heptose 7-phosphate from sedoheptulose 7-phosphate
Step 1 of 1: D-sedoheptulose-7-phosphate isomerase (EC 5.3.1.28). Genes: gmhA (FHW36_103388, A0A561PTY5)
  2 D-sedoheptulose 7-phosphate = D-glycero-alpha-D-manno-heptose 7-phosphate + D-glycero-beta-D-manno-heptose 7-phosphate [RHEA:27489]
